4-aminobutanoate degradation in Oidiodendron maius Zn

Class: Amino-acid degradation. Proteins placed by automatic annotation (unreviewed entries).

Member: succinate-semialdehyde dehydrogenase (NAD(+)) (EC 1.2.1.24); succinate-semialdehyde dehydrogenase [NAD(P)(+)] (EC 1.2.1.16); succinate-semialdehyde dehydrogenase (NADP(+)) (EC 1.2.1.79). Genes: OIDMADRAFT_41487 (A0A0C3CTQ9), OIDMADRAFT_184350 (A0A0C3GVB8)
  succinate semialdehyde + NAD(+) + H2O = succinate + NADH + 2 H(+) [RHEA:13217]
  succinate semialdehyde + NADP(+) + H2O = succinate + NADPH + 2 H(+) [RHEA:13213]
